Clusters of the STRING functional association network
Organism: Nitrososphaera viennensis EN76
Each line gives the genes, then the name.

AIC15020.1, fni, AIC15024.1, AIC15025.1, gds -> Isoprenoid metabolic process, and Fumarylacetoacetase-like, C-terminal
hcs, mvk, AIC16289.1, AIC16296.1, mvaA -> Terpenoid backbone biosynthesis, and Sterol catabolic process
AIC14685.1, AIC14686.1, AIC14689.1, AIC14690.1, AIC14691.1 -> Mixed, incl. Lipid catabolic process
menA, ubiE1, gds2, AIC15753.1, ubiE2 -> UbiE/COQ5 methyltransferase, and Polyprenyl synthetase
AIC15625.1, AIC16095.1, AIC16096.1, AIC16098.1, AIC16100.1, AIC16101.1, AIC16102.1, AIC16103.1, AIC16105.1, nrdZ, tmk-2, AIC16343.1, AIC16344.1, AIC16345.1, AIC16346.1, pstS1, pstS2, pstC, pstA, pstB, phoU1, phoU2, AIC16717.1, pit, AIC16918.1, AIC16919.1, pyrH, AIC17069.1, tmk-3, AIC17071.1, NVIE_RS08945, NVIE_RS08955, NVIE_RS09985, tmk -> Mixed, incl. Phosphate ion transport, and Nucleoside monophosphate kinase activity
AIC15625.1, AIC16098.1, nrdZ, tmk-2, AIC16343.1, AIC16344.1, AIC16345.1, AIC16346.1, pstS1, pstS2, pstC, pstA, pstB, phoU1, phoU2, AIC16717.1, pit, AIC16918.1, AIC16919.1, pyrH, AIC17069.1, tmk-3, AIC17071.1, NVIE_RS09985, tmk -> Mixed, incl. Phosphate ion transport, and Nucleoside monophosphate kinase activity
AIC15625.1, AIC16098.1, nrdZ, tmk-2, AIC16343.1, AIC16344.1, AIC16345.1, AIC16346.1, tmk-3, NVIE_RS09985, tmk -> Mixed, incl. Nucleoside monophosphate kinase activity, and ATP cone domain
AIC15625.1, AIC16098.1, nrdZ, tmk-2, tmk-3, tmk -> Thymidylate kinase, and AAA domain
AIC16343.1, AIC16344.1, AIC16345.1, AIC16346.1, NVIE_RS09985 -> Mixed, incl. Protein histidine phosphatase activity, and ATPase, nucleotide binding domain
pstS1, pstS2, pstC, pstA, pstB, phoU1, phoU2, AIC16717.1, pit, AIC16918.1, AIC16919.1 -> Phosphate ion transport, and PhoU-like domain superfamily
pstS1, pstS2, pstC, pstA, pstB -> Phosphate ion transport
AIC16095.1, AIC16096.1, AIC16100.1, AIC16101.1, NVIE_RS08945, NVIE_RS08955 -> Mixed, incl. Epoxide hydrolase-like, and Acetyltransferase (GNAT) domain
AIC14245.1, rnz, AIC14384.1, AIC14385.1, AIC14386.1, AIC14387.1, uppP, AIC14736.1, AIC14816.1, AIC15203.1, AIC15204.1, tatA1, AIC15458.1, hjc, AIC15460.1, purP1, AIC15798.1, AIC15799.1, AIC15800.1, tatC, tatA2, purP2, AIC16018.1, AIC16019.1, AIC16121.1, AIC17198.1, AIC17289.1, AIC17290.1, AIC17291.1, NVIE_RS15155, NVIE_RS04235, NVIE_RS09060, NVIE_RS09065 -> Mostly uncharacterized, incl. TAT protein transport complex, and IMP biosynthesis enzyme PurP
AIC14384.1, AIC14385.1, AIC14386.1, AIC14387.1, AIC14816.1, AIC15203.1, AIC15204.1, tatA1, AIC15458.1, hjc, AIC15460.1, purP1, AIC15798.1, AIC15799.1, AIC15800.1, tatC, tatA2, purP2, AIC16018.1, AIC16019.1, AIC16121.1, AIC17198.1, NVIE_RS04235, NVIE_RS09060, NVIE_RS09065 -> Mixed, incl. TAT protein transport complex, and IMP biosynthesis enzyme PurP
AIC14384.1, AIC14385.1, AIC14386.1, AIC14387.1, AIC14816.1, tatA1, AIC15458.1, hjc, AIC15460.1, purP1, AIC15798.1, AIC15799.1, AIC15800.1, tatC, tatA2, purP2, AIC16018.1, AIC16019.1, AIC17198.1, NVIE_RS04235 -> Mixed, incl. TAT protein transport complex, and IMP biosynthesis enzyme PurP
tatA1, purP1, AIC15798.1, AIC15799.1, AIC15800.1, tatC, tatA2, purP2, AIC17198.1, NVIE_RS04235 -> Mixed, incl. TAT protein transport complex, and IMP biosynthesis enzyme PurP
tatA1, tatC, tatA2, AIC17198.1, NVIE_RS04235 -> TAT protein transport complex, and Folic acid-containing compound biosynthetic process
AIC14384.1, AIC14385.1, AIC14386.1, AIC14387.1, AIC16018.1, AIC16019.1 -> Mixed, incl. Peptidase M50, and Hemerythrin-like
AIC15203.1, AIC15204.1, AIC16121.1, NVIE_RS09060, NVIE_RS09065 -> Mixed, incl. Saro_0823-like superfamily, and Guanosine tetraphosphate metabolic process
AIC14245.1, rnz, uppP, AIC14736.1, NVIE_RS15155 -> Mixed, incl. tRNA 3-end processing, and Undecaprenyl-diphosphatase activity
AIC14228.1, AIC14229.1, egsA, AIC14761.1, yisY, AIC15970.1, AIC15971.1, AIC15974.1, AIC15976.1, AIC15977.1, AIC15978.1, AIC15979.1, apt, AIC15981.1, citE, AIC16825.1, AIC16826.1, AIC17009.1, AIC17011.1, mtnA, AIC17013.1, AIC17014.1, NVIE_RS08330 -> Mixed, incl. Cellular metabolic compound salvage, and Alpha/beta hydrolase fold
AIC14761.1, yisY, AIC15970.1, AIC15971.1, AIC15974.1, AIC15976.1, AIC15977.1, AIC15978.1, AIC15979.1, apt, AIC15981.1, citE, AIC17009.1, AIC17011.1, mtnA, AIC17013.1, AIC17014.1, NVIE_RS08330 -> Mixed, incl. Cellular metabolic compound salvage, and Alpha/beta hydrolase fold
AIC14761.1, yisY, AIC15976.1, AIC15977.1, AIC15978.1, AIC15979.1, apt, AIC15981.1, citE, mtnA -> Mixed, incl. Cellular metabolic compound salvage, and Alpha/beta hydrolase fold
yisY, AIC15976.1, AIC15977.1, AIC15978.1, AIC15979.1 -> Alpha/beta hydrolase fold, and Transposition
AIC14761.1, apt, AIC15981.1, citE, mtnA -> Cellular metabolic compound salvage, and Class II aldolase/adducin N-terminal domain superfamily
AIC14228.1, AIC14229.1, egsA, AIC16825.1, AIC16826.1 -> Mixed, incl. KH domain, and Phospholipid metabolism
nnrE, AIC14436.1, AIC14437.1, AIC14714.1, AIC14718.1, AIC14719.1, sdr-1, cytX, AIC14882.1, AIC14922.1, AIC14925.1, AIC14926.1, tfb3, AIC15463.1, nnrD, AIC15465.1, AIC15834.1, AIC15835.1, AIC15836.1, AIC15837.1, AIC16895.1, AIC16896.1, AIC16897.1, AIC17092.1, AIC17093.1, NVIE_1626 -> Mostly uncharacterized, incl. Cytosine permease, and Isochorismatase-like
nnrE, AIC14436.1, AIC14437.1, AIC14714.1, AIC14718.1, AIC14719.1, sdr-1, AIC14922.1, AIC14925.1, AIC14926.1, tfb3, AIC15463.1, nnrD, AIC15465.1, AIC17092.1, AIC17093.1 -> Mixed, incl. ADP-dependent NAD(P)H-hydrate dehydratase activity, and Alpha/beta hydrolase fold
AIC14714.1, AIC14718.1, AIC14719.1, sdr-1, AIC15465.1 -> KR domain, and Helix_turn_helix, Arsenical Resistance Operon Repressor
AIC14436.1, AIC14437.1, AIC14922.1, AIC14925.1, AIC14926.1 -> Alpha/beta hydrolase fold, and Pyridoxamine 5-phosphate oxidase-related
cytX, AIC14882.1, AIC15834.1, AIC15835.1, AIC15836.1, AIC15837.1, AIC16895.1, AIC16896.1, AIC16897.1, NVIE_1626 -> Mixed, incl. Cytosine permease, and Isochorismatase-like
AIC15834.1, AIC15835.1, AIC15836.1, AIC15837.1, NVIE_1626 -> Mixed, incl. Cytosine permease, and Citrate transporter
AIC14252.1, dtdA, AIC14255.1, hemA, hemB21, AIC14258.1, hemL1, AIC14422.1, cbiD, cbiG, AIC14632.1, cobB, AIC14634.1, cobO, AIC14638.1, AIC14639.1, AIC15582.1, AIC15583.1, AIC15591.1, AIC15638.1, AIC15676.1, AIC15677.1, AIC15678.1, AIC15679.1, hemB2, AIC16125.1, cobI, cobM, AIC16128.1, AIC16129.1, cbiE, cbiT, AIC16694.1, cobS, cobD, cobQ, AIC16698.1, AIC16700.1, AIC16701.1, cbiHC, hemD, AIC17051.1, hemL2, AIC17054.1, hemC -> Tetrapyrrole metabolic process, and PEFG-CTERM domain
AIC14252.1, dtdA, AIC14255.1, hemA, hemB21, AIC14258.1, hemL1, AIC14422.1, cbiD, cbiG, AIC14632.1, cobB, cobO, AIC15582.1, AIC15583.1, AIC15591.1, AIC15638.1, AIC15676.1, AIC15677.1, AIC15678.1, AIC15679.1, hemB2, cobI, cobM, cbiE, cbiT, AIC16694.1, cobS, cobD, cobQ, AIC16698.1, AIC16700.1, AIC16701.1, cbiHC, hemD, AIC17051.1, hemL2, AIC17054.1, hemC -> Tetrapyrrole metabolic process, and PEFG-CTERM domain
AIC14252.1, dtdA, AIC14255.1, hemA, hemB21, AIC14258.1, hemL1, AIC14422.1, cbiD, cbiG, AIC14632.1, cobB, cobO, AIC15638.1, hemB2, cobI, cobM, cbiE, cbiT, AIC16694.1, cobS, cobD, cobQ, AIC16698.1, AIC16700.1, AIC16701.1, cbiHC, hemD, AIC17051.1, hemL2, AIC17054.1, hemC -> Tetrapyrrole metabolic process, and 6-O-methylguanine DNA methyltransferase, DNA binding domain
AIC14255.1, hemA, hemB21, hemL1, AIC14422.1, cbiD, cbiG, AIC14632.1, cobB, cobO, AIC15638.1, hemB2, cobI, cobM, cbiE, cbiT, AIC16694.1, cobS, cobD, cobQ, AIC16698.1, cbiHC, hemD, AIC17051.1, hemL2, hemC -> Tetrapyrrole metabolic process
AIC14422.1, cbiD, cbiG, AIC14632.1, cobB, cobO, AIC15638.1, cobI, cobM, cbiE, cbiT, AIC16694.1, cobS, cobD, cobQ, AIC16698.1, cbiHC -> Cobalamin metabolic process
AIC16694.1, cobS, cobD, cobQ, AIC16698.1 -> Vitamin transport, and Aminotransferase class I and II
cbiD, cbiG, AIC14632.1, cobI, cobM, cbiHC -> Cobalamin metabolic process
hemA, hemB21, hemL1, hemB2, hemL2 -> Protoporphyrinogen IX metabolic process
